Organism: Cucumis sativus L.
Source: MapMan bin assignment (PLAZA 5.0)

Genes assigned to this bin (2):
- CsaV3_5G036000
- CsaV3_6G045820

MapMan bin: Cell cycle organisation > mitosis and meiosis > chromosome segregation > centromere assembly and maintenance > chromosome passenger complex (CPC) > component BORR
Identifier: 13.3.2.2.1.3
Parent bin: Cell cycle organisation > mitosis and meiosis > chromosome segregation > centromere assembly and maintenance > chromosome passenger complex (CPC)
